EMBL GEMs Planifilum fulgidum DSM 44945, a genome-scale metabolic model of Planifilum fulgidum DSM 44945: subsystems with one or two reactions
The model file names no subsystems; reactions are grouped by the subsystem or pathway that their identifiers have in BiGG, VMH, KEGG or MetaCyc, so a group may be only a fragment of its pathway.

1. Dehydrogluconokinase, EC 2.7.1.13
   ATP + 2 H+ + 2-Dehydro-D-gluconate -> ADP + 6-Phospho-2-dehydro-D-gluconate  (cytosol)
   Genes: WP_092035368.1
2. Phosphogluconate 2 dehydrogenase, EC 1.1.1.43
   NADPH + 6-Phospho-2-dehydro-D-gluconate <-> 6-Phospho-D-gluconate + 2 H+ + NADP+  (cytosol)
   Genes: WP_092041218.1
Subsystem: Glycolysis

1. 3-oxoadipyl-CoA thiolase, EC 2.3.1.174
   CoA + 3-Oxoadipyl-CoA -> Acetyl-CoA + Succinyl-CoA  (cytosol)
   Genes: WP_092037781.1 or WP_092038563.1
Subsystem: Benzoate degradation

1. Acetyl-CoA synthase (propionate), EC 6.2.1.17
   ATP + CoA + Propionate (n-C3:0) -> AMP + Propanoyl-CoA + Diphosphate  (cytosol)
   Genes: WP_092037392.1 or WP_092038392.1
2. Propionyl-CoA carboxylase, EC 6.4.1.3
   ATP + Bicarbonate + Propanoyl-CoA -> ADP + H+ + (S)-Methylmalonyl-CoA + Phosphate  (cytosol)
   Genes: WP_092035870.1 or WP_092041665.1 or (WP_092035870.1 and WP_092041657.1)
Subsystem: Propanoate metabolism

1. Acetoin dehydrogenase
   CoA + NAD+ + R Acetoin -> Acetaldehyde + Acetyl-CoA + H+ + NADH  (cytosol)
   Genes: (WP_092037394.1 and WP_092037396.1 and WP_092037398.1) or (WP_092037163.1 and WP_092037165.1 and WP_092037167.1 and WP_092041900.1)
Subsystem: Alternate Carbon, Butanediol Metabolism

1. Acylphosphatase (2), EC 3.6.1.7
   Acetyl phosphate + H2O -> Acetate + H+ + Phosphate  (cytosol)
   Genes: WP_092037708.1
Subsystem: Pyruvate Met

1. Adenylate kinase (Inorganic triphosphate), EC 2.7.4.3
   AMP + Inorganic triphosphate <-> ADP + Diphosphate  (cytosol)
   Genes: WP_092039369.1
2. CTP synthase  NH3, EC 6.3.4.2
   ATP + Ammonium + UTP -> ADP + CTP + 2 H+ + Phosphate  (cytosol)
   Genes: WP_092036195.1
Subsystem: Nucleotide Metabolism

1. Adenylate kinase (d form)
   DAMP + DATP <-> 2 DADP  (cytosol)
   Genes: WP_092039369.1
2. Sulfate adenylyltransferase, EC 2.7.7.4
   ATP + H+ + Sulfate -> Adenosine 5'-phosphosulfate + Diphosphate  (cytosol)
   Genes: WP_092036509.1
Subsystem: Nucleotides

1. 4 amino 5 hydroxymethyl 2 methylpyrimidine synthetase
   5-amino-1-(5-phospho-D-ribosyl)imidazole + H2O -> 4-Amino-5-hydroxymethyl-2-methylpyrimidine + Glycolaldehyde + 0.5 O2 + Phosphate  (cytosol)
   Genes: WP_092041560.1
Subsystem: Coenzymes and prosthetic groups

1. Phosphoribosylaminoimidazole carboxylase  ATP dependent
   5-amino-1-(5-phospho-D-ribosyl)imidazole + ATP + CO2 + H2O -> 5-amino-1-(5-phospho-D-ribosyl)imidazole-4-carboxylate + ADP + 2 H+ + Phosphate  (cytosol)
   Genes: WP_092035666.1 and WP_092035812.1
Subsystem: Purine metabolism (De novo)

1. D-alanine transaminase, EC 2.6.1.21
   2-Oxoglutarate + D-Alanine <-> D-Glutamate + Pyruvate  (cytosol)
   Genes: WP_092041528.1
Subsystem: Stickland Reaction

1. Aldehyde dehydrogenase  formaldehyde  NAD, EC 1.2.1.46
   Formaldehyde + H2O + NAD+ -> Formate + 2 H+ + NADH  (cytosol)
   Genes: WP_092040613.1 or WP_092040616.1
Subsystem: Redox Metabolism

1. Aldehyde dehydrogenase (indole-3-acetaldehyde, NAD), EC 1.2.1.3
   H2O + NAD+ + Indole 3 acetaldehyde -> 2 H+ + NADH + Indole 3 acetate  (cytosol)
   Genes: WP_092036452.1
2. Tryptophan transaminase, EC 2.6.1.27
   2-Oxoglutarate + L-Tryptophan <-> L-Glutamate + Indolepyruvate  (cytosol)
   Genes: WP_092037443.1
Subsystem: Tryptophan metabolism

1. Allantoin transport in via proton symport
   Allantoin [extracellular space] + H+ [extracellular space] <-> Allantoin [cytosol] + H+ [cytosol]
2. Nucleoside diphosphate kinase  ATPIDP, EC 2.7.4.6
   ATP + IDP -> ADP + ITP  (cytosol)
   Genes: WP_092035944.1
Subsystem: Purine metabolism

1. Arginine/ornithine antiporter
   Ornithine [cytosol] + L-Arginine [extracellular space] <-> L-Arginine [cytosol] + Ornithine [extracellular space]
   Genes: WP_092036501.1
Subsystem: ARG transport

1. Betaine-aldehyde dehydrogenase, EC 1.2.1.8
   Betaine aldehyde + H2O + NADP+ -> Glycine betaine + 2 H+ + NADPH  (cytosol)
   Genes: WP_092039170.1
Subsystem: Alternate Carbon and Nitrogen source, Amines and Polyamines Metabolism

1. Beta-glucosidase, EC 3.2.1.74
   H2O + Cellobiose -> 2 D-Glucose  (cytosol)
   Genes: WP_092035316.1 or WP_092041128.1
2. Alpha glucosidase, EC 3.2.1.20
   H2O + Maltose -> 2 D-Glucose  (cytosol)
Subsystem: Starch and sucrose metabolism

1. Benzoylsuccinyl-CoA thiolase
   CoA + 4 H+ + O-Succinylbenzoyl-CoA <-> Succinyl-CoA + Benzoyl-CoA  (cytosol)
2. Succinyl:benzoate CoA transferase
   4 H+ + Succinyl-CoA + Benzoate <-> Succinate + Benzoyl-CoA  (cytosol)
Subsystem: Aromatic Compound degradation

1. Choline dehydrogenase, EC 1.1.1.1
   Choline + NAD+ -> Betaine aldehyde + H+ + NADH  (cytosol)
2. D amino acid oxidase, EC 1.4.3.3
   D-Alanine + H2O + O2 -> Hydrogen peroxide + Ammonium + Pyruvate  (cytosol)
   Genes: WP_092035548.1
Subsystem: Other Amino Acid Metabolism

1. Choline dehydrogenase  FAD dependent, EC 1.1.99.1
   Choline + FAD -> Betaine aldehyde + FADH2  (cytosol)
Subsystem: Other function

1. DHORD3, EC 1.3.3.1
   (S)-Dihydroorotate + Menaquinone 6 <-> Orotate + Menaquinol 6  (cytosol)
   Genes: WP_092040270.1
Subsystem: UTP/CTP de novo Synthesis

1. GTP cyclohydrolase II
   GTP + 3 H2O -> Formate + 2 H+ + Diphosphate + 2 5 Diamino 6 hydroxy 4 5 phosphoribosylamino pyrimidine  (cytosol)
   Genes: WP_092035901.1
2. Diaminohydroxyphosphoribosylaminopyrimidine deaminase
   H+ + H2O + 2 5 Diamino 6 hydroxy 4 5 phosphoribosylamino pyrimidine -> 5-Amino-6-(5'-phosphoribosylamino)uracil + Ammonium  (cytosol)
   Genes: WP_092035899.1
Subsystem: Riboflavin metabolism

1. Formate dehydrogenase, EC 1.2.1.2
   Formate + NAD+ -> CO2 + NADH  (cytosol)
   Genes: WP_092035556.1 and WP_092035557.1
Subsystem: Methane metabolism

1. Flavodoxin reductase (NADPH)
   2 Flavodoxin semi oxidized + NADPH -> 2 Flavodoxin reduced + H+ + NADP+  (cytosol)
Subsystem: Iron uptake and metabolism

1. Ferredoxin---NADP+ reductase, EC 1.18.1.2
   H+ + NADP+ + 2 Reduced ferredoxin <-> NADPH + 2 Oxidized ferredoxin  (cytosol)
2. Mehler reaction, EC 1.6.3.2
   H+ + NADPH + 0.5 O2 -> H2O + NADP+  (cytosol)
   Genes: WP_092037818.1
Subsystem: Photosynthesis

1. FRDO, EC 1.18.1.2
   NADP+ + Reduced ferredoxin <-> H+ + NADPH + Oxidized ferredoxin  (cytosol)
Subsystem: Respiratory chain

1. Glycine cleavage complex, EC 2.1.2.10
   5,6,7,8-Tetrahydrofolate + S Aminomethyldihydrolipoylprotein -> 5,10-Methylenetetrahydrofolate + Ammonium + Dihydrolipolprotein  (cytosol)
   Genes: WP_092039833.1
Subsystem: One carbon pool by folate

1. Glucan hydrolysis by beta-1,4- and beta-1,3 glucosidase
   3 H2O + Beta-1,3/1,4-glucan (Barley, n=4, Glc beta1->3,4 Glc) -> 4 D-Glucose  (cytosol)
   Genes: WP_092035316.1 or WP_092041128.1
2. Glucan hydrolysis by beta-1,4- and beta-1,3 glucosidase
   5 H2O + Beta-1,3/1,4-glucan (Barley, n=6, Glc beta1->3,4 Glc) -> 6 D-Glucose  (cytosol)
   Genes: WP_092035316.1 or WP_092041128.1
Subsystem: Glucan Metabolism

1. Glycerate kinase, EC 2.7.1.31
   ATP + (R)-Glycerate -> 3-Phospho-D-glycerate + ADP + H+  (cytosol)
   Genes: WP_092040672.1
Subsystem: Glyoxylate Metabolism

1. Glutathione peridoxase, EC 1.11.1.9
   2 Reduced glutathione + Hydrogen peroxide -> Oxidized glutathione + 2 H2O  (cytosol)
   Genes: WP_092035517.1
Subsystem: Glutathione metabolism

1. 2-hydroxyhepta-2,4-diene-1,7-dioate isomerase
   2-Hydroxyhepta-2-4-dienedioate <-> 2-Oxohept-3-ene-1,7-dioate  (cytosol)
   Genes: WP_092041442.1 or WP_092041471.1
Subsystem: Tyrosine metabolism

1. Hydroxymethylglutaryl-CoA lyase, EC 4.1.3.4
   Hydroxymethylglutaryl CoA -> Acetoacetate + Acetyl-CoA  (cytosol)
   Genes: WP_092041659.1
Subsystem: Terpenoid backbone biosynthesis

1. Isocitrate dehydrogenase (NAD), EC 1.1.1.41
   Isocitrate + NAD+ <-> 2-Oxoglutarate + CO2 + NADH  (cytosol)
   Genes: WP_092040384.1
Subsystem: Citrate cycle (TCA cycle)

1. Lactate dehydrogenase
   Menaquinol 8 + 2 Pyruvate + Dihydrolipoyl carrier protein LarG <-> 2 D-Lactate + Menaquinone 8 + Lipoyl carrier protein LarG  (cytosol)
Subsystem: Anaplerotic Pathway

1. Laminaribiase
   H2O + Laminaribiose -> 2 D-Glucose  (cytosol)
   Genes: WP_092035316.1 or WP_092041128.1
Subsystem: Laminarine Metabolism

1. Methylmalonate-semialdehyde dehydrogenase (propanol), EC 1.2.1.87
   CoA + NAD+ + Propanal <-> H+ + NADH + Propanoyl-CoA  (cytosol)
Subsystem: 1 2 Propanediol Catabolism

1. Mannitol dehydrogenase (fructose), EC 1.1.1.67
   NAD+ + D-Mannitol -> D-Fructose + H+ + NADH  (cytosol)
   Genes: WP_092039561.1
2. Mannitol dehydrogenase, EC 1.1.1.255
   NAD+ + D-Mannitol <-> H+ + D-Mannose + NADH  (cytosol)
   Genes: WP_092039561.1
Subsystem: Mannitol Metabolism

1. NAPRTase, EC 2.4.2.11
   H+ + Nicotinate + 5-Phospho-alpha-D-ribose 1-diphosphate -> Nicotinate D-ribonucleotide + Diphosphate  (cytosol)
   Genes: WP_092040867.1
Subsystem: Nicotinate and nicotinamide metabolism

1. Ammomnium proton dissociation
   H+ + Ammonia <-> Ammonium  (cytosol)
   Genes: none (spontaneous)
Subsystem: Other

1. Nucleoside-triphosphatase (ATP), EC 3.6.4.9
   ATP + H2O -> ADP + H+ + Phosphate  (cytosol)
   Genes: WP_092035598.1 or WP_092039118.1 or WP_092040013.1 or WP_092040273.1
2. ATP maintenance requirement, EC 3.6.1.15, 3.6.1.3, 3.6.1.5
   ATP + H2O -> ADP + H+ + Phosphate  (cytosol)
   Genes: none (spontaneous)
Subsystem: Biomass and maintenance functions

1. Phosphoribosylaminoimidazole synthetase, EC 6.3.3.1
   ATP + 2-(Formamido)-N1-(5-phospho-D-ribosyl)acetamidine -> ADP + 5-amino-1-(5-phospho-D-ribosyl)imidazole + H+ + Phosphate  (cytosol)
   Genes: WP_092035672.1
Subsystem: Nucleotides and nucleic acids

1. Pyridoxine oxidase, EC 1.4.3.5
   O2 + Pyridoxine -> Hydrogen peroxide + Pyridoxal  (cytosol)
   Genes: WP_092038141.1
Subsystem: Vitamin B6 metabolism

1. Raffinose hydrolyzing enzyme, EC 3.2.1.26
   H2O + Raffinose -> D-Fructose + Melibiose  (cytosol)
   Genes: WP_092035387.1
Subsystem: Raffinose Metabolism

1. Raffinose hydrolase, EC 3.2.1.26
   H2O + Raffinose -> D-Fructose + Melibiose  (periplasm)
   Genes: WP_092035387.1
Subsystem: Alternate Carbon source

1. D sorbitol transport in via proton symport
   H+ [extracellular space] + D-Sorbitol [extracellular space] -> H+ [cytosol] + D-Sorbitol [cytosol]
Subsystem: Secondary transporters

1. SHCHCS
   Isochorismate + Succinic semialdehyde -> 2-Succinyl-6-hydroxy-2,4-cyclohexadiene-1-carboxylate + Pyruvate  (cytosol)
Subsystem: Cofactor Metabolism

1. Serine-pyruvate aminotransferase, EC 2.6.1.51
   Pyruvate + L-Serine <-> L-Alanine + Hydroxypyruvate  (cytosol)
   Genes: WP_092035915.1
Subsystem: Alanine, aspartate and glutamate metabolism

1. Succinyl-coA reductase (NADPH), EC 1.2.1.76
   H+ + NADPH + Succinyl-CoA <-> CoA + NADP+ + Succinic semialdehyde  (cytosol)
   Genes: WP_092038097.1
Subsystem: Oxidoreduction of electron transfer metabolites

1. Succinate transport via ABC system
   ATP [cytosol] + H2O [cytosol] + Succinate [extracellular space] -> ADP [cytosol] + H+ [cytosol] + Phosphate [cytosol] + Succinate [cytosol]
   Genes: WP_092035442.1
Subsystem: SUCC transport

1. Hydrogen peroxide reductase (thioredoxin), EC 1.11.1.16
   Hydrogen peroxide + Reduced thioredoxin -> 2 H2O + Oxidized thioredoxin  (cytosol)
   Genes: (WP_092035635.1 and WP_092040523.1) or (WP_092036835.1 and WP_092040523.1)
Subsystem: Cofactor and Prosthetic Group Metabolism

1. Thiaminase, EC 3.5.99.2
   H2O + Thiamin -> 4-Amino-5-hydroxymethyl-2-methylpyrimidine + 4-Methyl-5-(2-hydroxyethyl)-thiazole + H+  (cytosol)
Subsystem: Thiamine metabolism